A KEGG organism pathway
Organism: Alistipes finegoldii (Prokaryotes > Bacteria > Bacteroidota > Alistipes)
Genes are placed on KEGG's reference pathway by orthology. The organism may not use every step.

Reactions:
  1D-myo-Inositol 3-phosphate => myo-Inositol. 1D-myo-Inositol 3-phosphate + H2O <=> myo-Inositol + Orthophosphate (R01187, EC 3.1.3.25). Catalysed by myo-inositol-1(or 4)-monophosphatase: Alfi_3094.
  Inositol 1-phosphate => myo-Inositol. Inositol 1-phosphate + H2O <=> myo-Inositol + Orthophosphate (R01185, EC 3.1.3.25). Catalysed by myo-inositol-1(or 4)-monophosphatase: Alfi_3094.
  Glycerone phosphate => D-Glyceraldehyde 3-phosphate. D-Glyceraldehyde 3-phosphate <=> Glycerone phosphate (R01015, EC 5.3.1.1). Catalysed by triosephosphate isomerase (TIM): Alfi_1746.
  myo-Inositol 4-phosphate => myo-Inositol. myo-Inositol 4-phosphate + H2O <=> myo-Inositol + Orthophosphate (R01186, EC 3.1.3.25). Catalysed by myo-inositol-1(or 4)-monophosphatase: Alfi_3094.
  scyllo-Inositol <=> 2,4,6/3,5-Pentahydroxycyclohexanone. scyllo-Inositol + NADP+ <=> 2,4,6/3,5-Pentahydroxycyclohexanone + NADPH + H+ (R09954, EC 1.1.1.-). Catalysed by scyllo-inositol 2-dehydrogenase (NADP+): Alfi_0029.

This pathway is Inositol phosphate metabolism - Alistipes finegoldii.
KEGG pathway afd00562
Class: Metabolism > Carbohydrate metabolism
